Organism: Durio zibethinus
Source: MapMan bin assignment (PLAZA 5.0)

Genes assigned to this bin (2):
- Duzib168G2294
- Duzib187G1590

MapMan bin: RNA processing > RNA 3'-end processing > mRNA polyadenylation > Cleavage and Polyadenylation Specificity Factor (CPSF) complex > component Fip1
Identifier: 16.3.1.2.6
Parent bin: RNA processing > RNA 3'-end processing > mRNA polyadenylation > Cleavage and Polyadenylation Specificity Factor (CPSF) complex
